Organism: Alteribacter lacisalsi. Proteins placed by automatic annotation (unreviewed entries).

Sub-pathway: spermidine from putrescine
Step 1 of 1: spermidine synthase (EC 2.5.1.16). Genes: speE (CR205_17335, A0A2W0H7Q9)
  S-adenosyl 3-(methylsulfanyl)propylamine + putrescine = S-methyl-5'-thioadenosine + spermidine + H(+) [RHEA:12721]

Pathway: spermidine biosynthesis (amine and polyamine biosynthesis) in Alteribacter lacisalsi.
